Galactose metabolism in Mycolicibacterium canariasense
Subsystem of 228230.4 (emmamglass/ProbioticsAndWomensHealth), a genome-scale metabolic model of Mycolicibacterium canariasense. It holds 19 reactions and 25 genes.
The model file names no subsystems; reactions are grouped by the subsystem or pathway that their identifiers have in BiGG, VMH, KEGG or MetaCyc, so a group may be only a fragment of its pathway.
Identifiers like msa:Mycsm_00558 are KEGG genes, often of other species, which seem to stand in for this genome's matching genes.

- UDP-glucose <-> UDP-galactose in the cytosol. 4-epimerase (EC 5.1.3.2), encoded by msa:Mycsm_00558 or sinb:SIDU_14925 or nwa:Nwat_0918 or ops:A8A54_03135 or ssyi:EKG83_15165 or ank:AnaeK_1551 or msa:Mycsm_05952 or hhsr:HSR6_0652 or mmc:Mmcs_3760 or pfv:Psefu_0674.
- UDP-galactose <-> UDP-D-galacto-1,4-furanose in the cytosol. UDP-D-galactopyranose furanomutase (EC 5.4.99.9), encoded by vpe:Varpa_3042 or myn:MyAD_00455.
- UDP-glucose + D-Galactose 1-phosphate <-> UDP-galactose + Glucose-1-phosphate in the cytosol. UDPglucose:alpha-D-galactose-1-phosphate uridylyltransferase (EC 2.7.7.12), encoded by mvq:MYVA_2119.
- Manninotriose + H2O <-> Galactose + Melibiose in the cytosol. Manninotriose Galactohydrolase (EC 3.2.1.22), encoded by mdx:BTO20_08985 or mgo:AFA91_09570.
- Galactosylglycerol + H2O <-> Glycerol + Galactose in the cytosol. Galactosylglycerol Galactohydrolase (EC 3.2.1.22), encoded by mdx:BTO20_08985 or mgo:AFA91_09570.
- Melibiitol + H2O <-> Sorbitol + Galactose in the cytosol. Melibiitol Galactohydrolase (EC 3.2.1.22), encoded by mdx:BTO20_08985 or mgo:AFA91_09570.
- Epimelibiose + H2O <-> D-Mannose + Galactose in the cytosol. Epimelibiose Galactohydrolase (EC 3.2.1.22), encoded by mdx:BTO20_08985 or mgo:AFA91_09570.
- Galactinol + H2O <-> L-Inositol + Galactose in the cytosol. 3-O-Alpha-D-Galactosyl-1D-Myo-Inositol Galactohydrolase (EC 3.2.1.22), encoded by mdx:BTO20_08985 or mgo:AFA91_09570.
- ATP + Galactose <-> D-Galactose 1-phosphate + ADP + H+ in the cytosol. ATP:D-galactose 1-phosphotransferase (EC 2.7.1.6), encoded by mvq:MYVA_2120.
- Melibiose + H2O <-> alpha-D-Galactose + ALPHA-D-GLUCOSE in the cytosol. Melibiose Galactohydrolase (EC 3.2.1.22), encoded by mdx:BTO20_08985 or mgo:AFA91_09570.
- Melitose + H2O <-> Sucrose + alpha-D-Galactose in the cytosol. R06070 (EC 3.2.1.-, 3.2.1.22), encoded by mdx:BTO20_08985 or mgo:AFA91_09570.
- H2O + Sucrose <-> D-Fructose + ALPHA-D-GLUCOSE in the cytosol. Sucrose Alpha-Glucohydrolase (EC 3.2.1.10, 3.2.1.20, 3.2.1.26), encoded by dco:SAMEA4475696_1400 or myv:G155_19845.
- beta-Lactose + H2O <-> beta D-Galactose + ALPHA-D-GLUCOSE in the cytosol. Lactose galactohydrolase (EC 3.2.1.108), encoded by kpnk:BN49_2708 or vbh:CMV30_05015 or myn:MyAD_22655 or tit:Thit_0052.
- Stachyose + H2O <-> Melitose + alpha-D-Galactose in the cytosol. R03634 (EC 3.2.1.22), encoded by mdx:BTO20_08985 or mgo:AFA91_09570.
- D-Tagatose 6-phosphate + ATP <-> D-Tagatose 1,6-biphosphate + ADP + H+ in the cytosol. ATP:D-tagatose-6-phosphate 1-phosphotransferase (EC 2.7.1.11, 2.7.1.144, 2.7.1.56), encoded by myv:G155_11355 or mgi:Mflv_4987.
- CTP + D-Tagatose 6-phosphate <-> H+ + CDP + D-Tagatose 1,6-biphosphate in the cytosol. CTP:D-Tagatose 6-phosphate 1-phosphotransferase (EC 2.7.1.11), encoded by mgi:Mflv_4987.
- ITP + D-Tagatose 6-phosphate <-> H+ + IDP + D-Tagatose 1,6-biphosphate in the cytosol. ITP:D-Tagatose 6-phosphate 1-phosphotransferase (EC 2.7.1.11), encoded by mgi:Mflv_4987.
- UTP + D-Tagatose 6-phosphate <-> UDP + H+ + D-Tagatose 1,6-biphosphate in the cytosol. UTP:D-Tagatose 6-phosphate 1-phosphotransferase (EC 2.7.1.11), encoded by mgi:Mflv_4987.
- D-Tagatose 1,6-biphosphate <-> Glycerone-phosphate + Glyceraldehyde3-phosphate in the cytosol. D-Tagatose 1,6-Bisphosphate D-Glyceraldehyde-3-Phosphate-Lyase (Glycerone-Phosphate-Forming) (EC 4.1.2.40), encoded by msm:MSMEG_0510.